# Neomycin, kanamycin and gentamicin biosynthesis - Natator depressus (flatback sea turtle)
KEGG pathway nds00524
Organism: Natator depressus (flatback sea turtle) (Eukaryotes > Animals > Reptiles > Testudines)
Derived from the reference map by orthology, which does not show that the pathway is active here.
Only part of this genome's gene assignments is listed here.
Class: Metabolism > Biosynthesis of other secondary metabolites

## Reactions
D-Glucose => D-Glucose 6-phosphate. ATP + D-Glucose <=> ADP + D-Glucose 6-phosphate (R00299, EC 2.7.1.2). Catalysed by glucokinase: GCK (141978261).
